L-arginine biosynthesis in Neohortaea acidophila

Class: Amino-acid biosynthesis. Proteins placed by automatic annotation (unreviewed entries).

Sub-pathway: L-arginine from L-ornithine and carbamoyl phosphate
Step 3 of 3: argininosuccinate lyase (EC 4.3.2.1). Genes: BDY17DRAFT_302786 (A0A6A6PKQ4)
  2-(N(omega)-L-arginino)succinate = fumarate + L-arginine [RHEA:24020]

Sub-pathway: N(2)-acetyl-L-ornithine from L-glutamate
Step 1 of 4: amino-acid N-acetyltransferase (EC 2.3.1.1). Genes: BDY17DRAFT_92629 (A0A6A6PZJ0)
  L-glutamate + acetyl-CoA = N-acetyl-L-glutamate + CoA + H(+) [RHEA:24292]
Step 1 of 4: amino-acid N-acetyltransferase (EC 2.3.1.1); glutamate N-acetyltransferase (EC 2.3.1.35). Genes: BDY17DRAFT_296324 (A0A6A6Q053)
  L-glutamate + acetyl-CoA = N-acetyl-L-glutamate + CoA + H(+) [RHEA:24292]
  N(2)-acetyl-L-ornithine + L-glutamate = N-acetyl-L-glutamate + L-ornithine [RHEA:15349]
Step 2 of 4: acetylglutamate kinase (EC 2.7.2.8). Genes: BDY17DRAFT_257126 (A0A6A6PIY7)
  N-acetyl-L-glutamate + ATP = N-acetyl-L-glutamyl 5-phosphate + ADP [RHEA:14629]

Not placed at a step:
Other members. Genes: BDY17DRAFT_319153 (A0A6A6PHU8), BDY17DRAFT_289267 (A0A6A6Q6A5)
